One subsystem of iMM1865 (Mouse-GEM), a genome-scale metabolic model of Mus musculus: 33 reactions and 29 genes.

1. Adenosine deaminase, EC 3.5.4.4
   H2O + H+ + Adenosine -> Ammonium + Inosine  (cytoplasm)
   Genes: Ada

2. Facilitated diffusion
   Adenosine [cytoplasm] + Inosine [extracellular] <-> Inosine [cytoplasm] + Adenosine [extracellular]

3. Adenosine deaminase, extracellular, EC 3.5.4.4
   H+ + H2O + Adenosine -> Inosine + Ammonium  (extracellular)
   Genes: Ada

4. Purine-nucleoside phosphorylase (Inosine), EC 2.4.2.1, 2.4.2.15
   Orthophosphate + Inosine <-> Hypoxanthine + Alpha-D-Ribose 1-Phosphate  (cytoplasm)
   Genes: Pnp2 or Pnp

5. Purine-nucleoside phosphorylase (Deoxyinosine), EC 2.4.2.1, 2.4.2.4
   Orthophosphate + Deoxyinosine <-> 2-Deoxy-D-Ribose 1-Phosphate + Hypoxanthine  (cytoplasm)
   Genes: Pnp2 or Pnp

6. Purine-nucleoside phosphorylase (Deoxyadenosine), EC 2.4.2.1
   Orthophosphate + 2-Deoxyadenosine <-> 2-Deoxy-D-Ribose 1-Phosphate + Adenine  (cytoplasm)
   Genes: Pnp2 or Pnp

7. Purine-nucleoside phosphorylase (Deoxyguanosine), EC 2.4.2.1, 2.4.2.4
   Orthophosphate + Deoxyguanosine <-> 2-Deoxy-D-Ribose 1-Phosphate + Guanine  (cytoplasm)
   Genes: Pnp2 or Pnp

8. Guanine deaminase, EC 3.5.4.3
   H2O + H+ + Guanine -> Ammonium + Xanthine  (cytoplasm)
   Genes: Gda

9. Xanthine dehydrogenase, EC 1.17.1.4
   H2O + NAD+ + Xanthine -> H+ + NADH + Urate  (cytoplasm)
   Genes: Xdh

10. Peroxidase
   Hydrogen Peroxide + Urate <-> 2 H+ + Urea + Alloxan  (cytoplasm)
   Genes: Tpo or Prdx6

11. HMR 6607
   H2O + Urate Radical <-> Urate + Hydroxide Ion  (cytoplasm)

12. Urate:Oxygen Oxidoreductase
   H2O + Oxygen + Urate <-> Hydrogen Peroxide + 5-Hydroxyisourate  (cytoplasm)
   Genes: Uox

13. RE3352C
   H2O + 5-Hydroxyisourate <-> CO2 + Allantoin  (cytoplasm)

14. Xanthine  oxidase, EC 1.17.3.2
   H2O + Oxygen + Xanthine -> Hydrogen Peroxide + Urate  (cytoplasm)
   Genes: Xdh

15. Purine-nucleoside phosphorylase (Guanosine), EC 2.4.2.1, 2.4.2.15
   Orthophosphate + Guanosine <-> Guanine + Alpha-D-Ribose 1-Phosphate  (cytoplasm)
   Genes: Pnp2 or Pnp

16. Adenine deaminase, EC 3.5.4.2
   H2O + H+ + Adenine -> Ammonium + Hypoxanthine  (cytoplasm)

17. 5'-nucleotidase (AMP), lysosome, EC 3.1.3.5
   H2O + AMP -> Adenosine + Orthophosphate  (lysosome)
   Genes: Acp2 or Acp3 or Acp6 or Acp5

18. 5'-nucleotidase (GMP), lysosome, EC 3.1.3.5
   H2O + Guanosine-5'-Monophosphate -> Guanosine + Orthophosphate  (lysosome)
   Genes: Acp2 or Acp3 or Acp6 or Acp5

19. Xanthine oxidase, EC 1.17.3.2
   Oxygen + H2O + Hypoxanthine -> Hydrogen Peroxide + Xanthine  (peroxisome)
   Genes: Xdh

20. Xanthine dehydrogenase, peroxisomal, EC 1.17.1.4
   NAD+ + H2O + Xanthine -> H+ + NADH + Urate  (peroxisome)
   Genes: Xdh

21. Xanthine  oxidase,peroxisomal, EC 1.17.3.2
   Oxygen + H2O + Xanthine -> Hydrogen Peroxide + Urate  (peroxisome)
   Genes: Xdh

22. Pyrophosphate phosphohydrolase EC:3.6.1.1
   H2O + Diphosphate -> H+ + 2 Orthophosphate  (peroxisome)
   Genes: Lhpp or Ppa2 or Ppa1

23. Nucleoside diphosphatase  ADP, EC 3.1.3.2, 3.6.1.15, 3.6.1.5, 3.6.1.53, 3.6.1.9
   H2O + ADP -> H+ + Orthophosphate + AMP  (cytoplasm)
   Genes: Entpd1 or Entpd3 or Entpd8

24. Adenosine 5-monophosphate phosphohydrolase Purine metabolism EC:3.1.3.5
   H2O + AMP -> Orthophosphate + Adenosine  (mitochondrion)
   Genes: Nt5c2 or Nt5c1a or Nt5c3 or Nt5c or Nt5e or Nt5c1b or Nt5m

25. AMP:pyrophosphate phosphoribosyltransferase Purine metabolism EC:2.4.2.7, EC 2.4.2.8
   AMP + Diphosphate <-> Adenine + 5-Phospho-Alpha-D-Ribose 1-Diphosphate  (extracellular)
   Genes: Hprt1 and Aprt

26. Nucleoside triphosphate pyrophosphorylase (gtp), EC 3.6.1.-, 3.6.1.8, 3.6.1.9
   H2O + GTP -> H+ + Diphosphate + Guanosine-5'-Monophosphate  (cytoplasm)
   Genes: Itpa

27. ITP Diphosphohydrolase
   H2O + Iinosine-5'-Triphosphate <-> H+ + Orthophosphate + Inosine-5'-Diphosphate  (extracellular)
   Genes: Entpd1 or Entpd3 or Entpd8

28. Mitochondrial Carrier (MC) TCDB:2.A.29.20.1
   ATP [cytoplasm] + AMP [peroxisome] <-> AMP [cytoplasm] + ATP [peroxisome]
   Genes: Slc25a17

29. Facilitated diffusion
   ATP [cytoplasm] + Orthophosphate [mitochondrion] -> Orthophosphate [cytoplasm] + ATP [mitochondrion]

30. Postulated Transport Reaction
   ATP [cytoplasm] + ADP [lysosome] -> ADP [cytoplasm] + ATP [lysosome]

31. Utilized transport, EC 2.7.4.6
   ADP [cytoplasm] + ATP [peroxisome] <-> ATP [cytoplasm] + ADP [peroxisome]

32. RE2605C
   L-Ascorbate + Urate Radical -> Urate + Monodehydroascorbate  (cytoplasm)

33. 5'-nucleotidase (IMP), EC 3.1.3.5, 3.1.3.99
   H2O + Inosine-5'-Monophosphate -> Orthophosphate + Inosine  (cytoplasm)
   Genes: Nt5c2 or Nt5c1b or Nt5c1a or Nt5c3 or Nt5e

Genes: Ada, Gda, Acp2, Acp3, Acp6, Acp5, Xdh, Lhpp, Ppa2, Ppa1, Entpd1, Entpd3, Entpd8, Nt5c2, Nt5c1a, Nt5c3, Nt5c, Nt5e, Nt5c1b, Nt5m, Hprt1, Aprt, Itpa, Slc25a17, Tpo, Prdx6, Pnp2, Pnp, Uox

Subsystem: Purine catabolism